# Styrene degradation - Blautia hydrogenotrophica
KEGG pathway bhv00643
Organism: Blautia hydrogenotrophica (Prokaryotes > Bacteria > Clostridia > Blautia)
Derived from the reference map by orthology, which does not show that the pathway is active here.
Class: Metabolism > Xenobiotics biodegradation and metabolism

## Reactions
Acrylamide => Acrylic acid. Acrylic acid + Ammonia <=> Acrylamide + H2O (R05551, EC 3.5.1.4). Catalysed by amidase: BLHYD_14040.
2-Phenylacetamide => Phenylacetic acid. 2-Phenylacetamide + H2O <=> Phenylacetic acid + Ammonia (R02540, EC 3.5.1.4). Catalysed by amidase: BLHYD_14040.
